One subsystem of EMBL GEMs Psychrobacter arcticus 273 4, a genome-scale metabolic model of Psychrobacter arcticus 273 4: 26 reactions and 11 genes.
The model file names no subsystems; reactions are grouped by the subsystem or pathway that their identifiers have in BiGG, VMH, KEGG or MetaCyc, so a group may be only a fragment of its pathway.

reaction | equation | compartment | EC | gene rule | PMID
Acetaldehyde reversible transport | Acetaldehyde [extracellular space] <=> Acetaldehyde [cytosol] | several | - | none (spontaneous) | -
ARGtiDF | L-Arginine [extracellular space] <=> L-Arginine [cytosol] | several | - | WP_011280090.1 | -
Butyrate transport via proton symport, reversible | Butyrate (n-C4:0) [extracellular space] + H+ [extracellular space] <=> Butyrate (n-C4:0) [cytosol] + H+ [cytosol] | several | - | - | -
Benzoate transport (diffusion) | Benzoate [extracellular space] <=> Benzoate [cytosol] | several | - | none (spontaneous) | -
Choline transport via proton symport | Choline [extracellular space] + H+ [extracellular space] <=> Choline [cytosol] + H+ [cytosol] | several | - | WP_011280008.1 | -
CO2 transporter via diffusion | CO2 [extracellular space] <=> CO2 [cytosol] | several | - | none (spontaneous) | -
D lactate transport via proton symport | H+ [extracellular space] + D-Lactate [extracellular space] <=> H+ [cytosol] + D-Lactate [cytosol] | several | - | WP_011280917.1 | -
Glyceraldehyde facilitated diffusion | D-Glyceraldehyde [extracellular space] <=> D-Glyceraldehyde [cytosol] | several | - | - | -
Glycolate transport via proton symport, reversible | Glycolate [extracellular space] + H+ [extracellular space] <=> Glycolate [cytosol] + H+ [cytosol] | several | - | WP_011280917.1 | -
Guanine transport | Guanine [extracellular space] <=> Guanine [cytosol] | several | - | - | -
H2O transport via diffusion | H2O [extracellular space] <=> H2O [cytosol] | several | - | none (spontaneous) | -
H2St | Hydrogen sulfide [extracellular space] <=> Hydrogen sulfide [cytosol] | several | - | none (spontaneous) | -
Potassium reversible transport  via proton symport | H+ [extracellular space] + Potassium [extracellular space] => H+ [cytosol] + Potassium [cytosol] | several | - | WP_011280870.1 or (WP_011280870.1 and WP_011280871.1) | -
L lactate reversible transport via proton symport | H+ [extracellular space] + L-Lactate [extracellular space] <=> H+ [cytosol] + L-Lactate [cytosol] | several | - | WP_011280917.1 | -
LYStiDF | L-Lysine [extracellular space] <=> L-Lysine [cytosol] | several | - | WP_011280090.1 | -
Sodium proton antiporter  HNA is 11 | Sodium [cytosol] + H+ [extracellular space] => H+ [cytosol] + Sodium [extracellular space] | several | - | WP_011280577.1 | -
Ammonia reversible transport | Ammonium [extracellular space] <=> Ammonium [cytosol] | several | - | WP_011281298.1 (can also be spontaneous) | -
NO transport (diffusion) | Nitric oxide [extracellular space] <=> Nitric oxide [cytosol] | several | - | - | -
O2 transport  diffusion | O2 [extracellular space] <=> O2 [cytosol] | several | - | none (spontaneous) | -
Ornithine transport via diffusion | Ornithine [extracellular space] <=> Ornithine [cytosol] | several | - | WP_011280090.1 | -
Phosphate reversible transport via symport | H+ [extracellular space] + Phosphate [extracellular space] <=> H+ [cytosol] + Phosphate [cytosol] | several | - | WP_011280323.1 | -
L proline reversible transport via proton symport | H+ [extracellular space] + L-Proline [extracellular space] <=> H+ [cytosol] + L-Proline [cytosol] | several | - | WP_011280684.1 | -
Na+/Proline-L symporter | Sodium [extracellular space] + L-Proline [extracellular space] => Sodium [cytosol] + L-Proline [cytosol] | several | - | WP_011280684.1 | -
L-serine via sodium symport | Sodium [extracellular space] + L-Serine [extracellular space] => Sodium [cytosol] + L-Serine [cytosol] | several | - | WP_011279354.1 | -
Spermidine transport out via proton antiport | Spermidine [cytosol] + H+ [extracellular space] => H+ [cytosol] + Spermidine [extracellular space] | several | - | WP_011280948.1 | -
L-threonine  via sodium symport | Sodium [extracellular space] + L-Threonine [extracellular space] => Sodium [cytosol] + L-Threonine [cytosol] | several | - | WP_011279354.1 | -

Subsystem: Transport, extracellular